CDKN3: predicted functional interactions
Reactome functional interaction network. Organism: Homo sapiens.

- CDKN3 has a predicted functional interaction (classifier score) with BLM (0.91), BRCA1 (0.92), CCNA2 (0.96), CCNB1 (0.96), CCNB2 (0.96), CCNE2 (0.88), CCNF (0.93), CDC25C (0.96), CDC6 (0.93), CDK1 (0.98), DTL (0.93), EZH2 (0.90), FOXM1 (0.94), PCLAF (0.92), PKMYT1 (0.92), PRR11 (0.90).